TCA cycle VII (acetate-producers) in Chlorella ohadii
Subsystem of Chlorella Ohadii GEM (fayazsoleymani/c_ohadii_GEM), a genome-scale metabolic model of Chlorella ohadii. It holds 7 reactions and 14 genes.
The model file names no subsystems; reactions are grouped by the subsystem or pathway that their identifiers have in BiGG, VMH, KEGG or MetaCyc, so a group may be only a fragment of its pathway.

1. citrate synthase (arm_CITSYN-RXN), EC 2.3.3.3, 2.3.3.16, 2.3.3.1
   oxaloacetate [mitochondrion] + H2O [mitochondrion] + acetyl-CoA [mitochondrion] → pmet_CITSYN-RXN [0]
   Genes: KAI7838690.1 or KAI7839387.1 or KAI7837259.1 or KAI7838692.1 or KAI7838041.1 or KAI7838691.1

2. succinate dehydrogenase (quinone) (RXN-14971), EC 1.3.5.1
   succinate + ETR-Quinones → fumarate + ETR-Quinols  (mitochondrion)
   Genes: KAI7835908.1

3. fumarase;fumarase B;fumarate hydratase;fumarase C;fumarase A (FUMHYDR-RXN_r), EC 4.2.1.2
   H2O + fumarate → (S)-malate  (mitochondrion)
   Genes: KAI7836418.1

4. NADP+-dependent isocitrate dehydrogenase;NADP-dependent isocitrate dehydrogenase (ISOCITDEH-RXN), EC 1.1.1.42
   NADP+ [cytoplasm] + THREO-DS-ISO-CITRATE [cytoplasm] + 8.87381e-06 prot_KAI7841107.1 [0] → 2-oxoglutarate [cytoplasm] + CO2 [cytoplasm] + NADPH [cytoplasm]
   Genes: KAI7835418.1 Closed in the default model.

5. dihydrolipoamide dehydrogenase;2-oxoglutarate dehydrogenase;2-ketoglutarate dehydrogenase system (arm_2OXOGLUTARATEDEH-RXN), EC 1.2.1.105
   2-oxoglutarate [cytoplasm] + CoA [cytoplasm] + NAD+ [cytoplasm] → pmet_2OXOGLUTARATEDEH-RXN [0]
   Genes: (KAI7839906.1 and KAI7843659.1 and KAI7843660.1) or KAI7838140.1

6. citrate dehydratase;aconitase;aconitate hydratase;citrate hydro-lyase;citrate hydro-lyase (cis-aconitate-forming);Cytoplasmic aconitate hydratase (ACONITATEDEHYDR-RXN)
   citrate [mitochondrion] + 7.13179e-05 prot_KAI7840714.1 [0] → H2O [mitochondrion] + cis-Aconitate [mitochondrion]
   Genes: KAI7840319.1 Closed in the default model.

7. D-threo-isocitrate hydro-lyase (cis-aconitate-forming);aconitate hydratase;aconitase (ACONITATEHYDR-RXN)
   H2O [mitochondrion] + cis-Aconitate [mitochondrion] + 6.92261e-05 prot_KAI7840564.1 [0] → D-threo-isocitrate [mitochondrion]
   Genes: KAI7840319.1 Closed in the default model.